EMBL GEMs Chitinophaga terrae Kim and Jung 2007 DSM 23920: Methionine Metabolism
Organism: Chitinophaga terrae Kim and Jung 2007 DSM 23920
22 reactions and 20 genes.
The model file names no subsystems; reactions are grouped by the subsystem or pathway that their identifiers have in BiGG, VMH, KEGG or MetaCyc, so a group may be only a fragment of its pathway.

reaction | equation | compartment | EC | gene rule | PMID
HSERTA: Homoserine O trans acetylase | Acetyl-CoA + L-Homoserine ⇌ CoA + O Acetyl L homoserine | cytosol | 2.3.1.31 | WP_089762083.1 or WP_089763746.1 | -
AHSERL2: O acetylhomoserine  thiol  lyase | Hydrogen sulfide + O Acetyl L homoserine → Acetate + H+ + L-Homocysteine | cytosol | 2.5.1.49 | WP_089763590.1 or WP_089763746.1 | -
AHCi: Adenosylhomocysteinase | S-Adenosyl-L-homocysteine + H2O ⇌ Adenosine + L-Homocysteine | cytosol | 3.3.1.1 | WP_089764866.1 | -
CYSTS: Cystathionine beta synthase | L-Homocysteine + L-Serine → L-Cystathionine + H2O | cytosol | 4.2.1.22 | WP_089762175.1 | -
CYSTGL: Cystathionine g lyase | L-Cystathionine + H2O → 2-Oxobutanoate + L-Cysteine + Ammonium | cytosol | 4.4.1.1 | WP_089764016.1 | -
METB1: Metb1 | L-Cysteine + O Acetyl L homoserine → Acetate + L-Cystathionine + H+ | cytosol | 2.5.1.48 | WP_089763590.1 | -
CYSTL: Cystathionine b-lyase | L-Cystathionine + H2O → L-Homocysteine + Ammonium + Pyruvate | cytosol | 4.4.1.8 | WP_089764016.1 | -
HCYSMT: Homocysteine S-methyltransferase | S-Adenosyl-L-methionine + L-Homocysteine → S-Adenosyl-L-homocysteine + H+ + L-Methionine | cytosol | 2.1.1.10 | WP_089764003.1 | -
AHCYSNS: S-adenosylhomocysteine nucleosidase | S-Adenosyl-L-homocysteine + H2O → Adenine + S-Ribosyl-L-homocysteine | cytosol | 3.2.2.9 | WP_089764502.1 | -
CYTOM: Cytosine 5 methyltransferase | S-Adenosyl-L-methionine + Cytosine ⇌ S-Adenosyl-L-homocysteine + H+ + 5-Methylcytosine | cytosol | 2.1.1.37 | WP_089762615.1 | -
METAT: Methionine adenosyltransferase | ATP + H2O + L-Methionine → S-Adenosyl-L-methionine + Phosphate + Diphosphate | cytosol | 2.5.1.6 | WP_089762135.1 | -
METGL: Methionine g lyase | H2O + L-Methionine → 2-Oxobutanoate + Ammonium + Methanethiol | cytosol | 4.4.1.11 | WP_089762079.1 | -
METOX1s: Methionine oxidation (spontaneous) | Hydrogen peroxide + L-Methionine → H2O + L-Methionine Sulfoxide | cytosol | - | none (spontaneous) | -
METSOXR1: L-methionine-S-oxide reductase | L-Methionine Sulfoxide + Reduced thioredoxin → H2O + L-Methionine + Oxidized thioredoxin | cytosol | 1.8.4.14 | WP_089758151.1 or WP_089759772.1 | -
METOX2s: Methionine oxidation 2 (spontaneous) | Hydrogen peroxide + L-Methionine → H2O + L-methionine-R-sulfoxide | cytosol | - | none (spontaneous) | -
METSOXR2: L-methionine-R-sulfoxide reductase | L-methionine-R-sulfoxide + Reduced thioredoxin → H2O + L-Methionine + Oxidized thioredoxin | cytosol | 1.8.4.14 | WP_089763421.1 or (WP_089760396.1 and WP_089763358.1) or (WP_089761674.1 and WP_089763358.1) or (WP_089762188.1 and WP_089763358.1) | -
METS: Methionine synthase | 5-Methyltetrahydrofolate + L-Homocysteine → H+ + L-Methionine + 5,6,7,8-Tetrahydrofolate | cytosol | 2.1.1.13 | WP_089761792.1 or WP_089765285.1 | -
METS_1: METS | 5-Methyltetrahydrofolate + L-Homocysteine → L-Methionine + 5,6,7,8-Tetrahydrofolate | cytosol | 2.1.1.13 | WP_089761792.1 or WP_089765285.1 | -
SHSL1: O-succinylhomoserine lyase (L-cysteine) | L-Cysteine + O-Succinyl-L-homoserine → L-Cystathionine + H+ + Succinate | cytosol | 2.5.1.48 | WP_089763590.1 or WP_089763746.1 or (WP_089762079.1 and WP_089764016.1) | -
HSST: Homoserine O-succinyltransferase | L-Homoserine + Succinyl-CoA → CoA + O-Succinyl-L-homoserine | cytosol | 2.3.1.46 | - | -
SHSL2r: O-succinylhomoserine lyase (H2S) | Hydrogen sulfide + O-Succinyl-L-homoserine → H+ + L-Homocysteine + Succinate | cytosol | 2.5.1.48 | WP_089763590.1 or WP_089763746.1 | -
SHSL4r: O succinylhomoserine lyase  elimination   reversible | H2O + O-Succinyl-L-homoserine → 2-Oxobutanoate + H+ + Ammonium + Succinate | cytosol | 4.2.99.9 | WP_089763590.1 or WP_089764016.1 or (WP_089762079.1 and WP_089764016.1) | -

Genes: WP_089764866.1, WP_089764502.1, WP_089763590.1, WP_089763746.1, WP_089764016.1, WP_089762175.1, WP_089762615.1, WP_089764003.1, WP_089762083.1, WP_089762135.1, WP_089762079.1, WP_089761792.1, WP_089765285.1, WP_089758151.1, WP_089759772.1, WP_089763421.1, WP_089760396.1, WP_089763358.1, WP_089761674.1, WP_089762188.1